A KEGG organism pathway
Organism: Methanobacterium subterraneum (Prokaryotes > Archaea > Methanobacteriota > Methanobacterium)
Derived from the reference map by orthology, which does not show that the pathway is active here.

[Reactions]
* UDP-alpha-D-galactose <=> UDP-glucose. UDP-glucose <=> UDP-alpha-D-galactose (R00291, EC 5.1.3.2). Catalysed by UDP-glucose 4-epimerase: BK009_02650, BK009_11680.
* D-Glucose 1-phosphate <=> UDP-glucose. UTP + D-Glucose 1-phosphate <=> Diphosphate + UDP-glucose (R00289, EC 2.7.7.9). Catalysed by UTP--glucose-1-phosphate uridylyltransferase: BK009_11685.
* D-Glucose 1-phosphate <=> alpha-D-Glucose 6-phosphate (R00959, EC 5.4.2.2). Catalysed by phosphomannomutase / phosphoglucomutase: BK009_10610, BK009_06540.

Name of this pathway: Galactose metabolism - Methanobacterium subterraneum
KEGG pathway msub00052
Class: Metabolism > Carbohydrate metabolism
